Polyunsaturated fatty acid biosynthesis in Dromas ardeola

Class: Lipid metabolism. Proteins placed by automatic annotation (unreviewed entries).

Other members. Genes: Fads1_1 (DROARD_R04822, A0A7K5XES5)
